Pyridoxal 5'-phosphate biosynthesis in Enemella evansiae

Class: Cofactor biosynthesis. Proteins placed by automatic annotation (unreviewed entries).

Member: pyridoxal 5'-phosphate synthase (glutamine hydrolyzing) (EC 4.3.3.6). Genes: pdxS (CGZ94_01620, A0A255GWA5)
  aldehydo-D-ribose 5-phosphate + D-glyceraldehyde 3-phosphate + L-glutamine = pyridoxal 5'-phosphate + L-glutamate + phosphate + 3 H2O + H(+) [RHEA:31507]
Member: pyridoxal 5'-phosphate synthase (glutamine hydrolyzing) (EC 4.3.3.6); glutaminase (EC 3.5.1.2). Genes: pdxT (CGZ94_01625, A0A255GP73)
  aldehydo-D-ribose 5-phosphate + D-glyceraldehyde 3-phosphate + L-glutamine = pyridoxal 5'-phosphate + L-glutamate + phosphate + 3 H2O + H(+) [RHEA:31507]
  L-glutamine + H2O = L-glutamate + NH4(+) [RHEA:15889]
